Thrombin signalling through proteinase activated receptors (PARs)

Organism: Danio rerio
Source: Reactome R-DRE-456926

Inferred computationally, by protein orthology, from the curated human pathway; names of forms and residue numbers follow that pathway's proteins.

Evidence (PubMed): 16102047, 8982657, 11001069

Part of: Platelet activation, signaling and aggregation

Steps, following the curated links (steps without a link are placed after those that make their inputs):

(1) Thrombin-mediated activation of Proteinase-activated receptors
PAR3, 4 [plasma membrane] -> Thrombin-activated PARs [plasma membrane] + PAR N-teminal fragments [extracellular region]
Catalysed by: activated thrombin (factor IIa) [extracellular region], serine-type endopeptidase activity (EC 3.4.21.-)
Where:
  PAR3, 4 = any of LOC100333265(22-374), si:ch211-132p1.2 homologue E7FDD1(18-385)
  Thrombin-activated PARs = any of LOC100333265(39-374), F2RL3
  PAR N-teminal fragments = any of LOC100333265(22-38), si:ch211-132p1.2 homologue E7FDD1(18-47)
  activated thrombin (factor IIa) = complex of F2(315-363), F2(364-622), 6 Ca2+
Evidence (PubMed): 9618465, 9087410, 1672265
Leads to: step 2, step 6

(2) F2R binds ARRB1
ARRB1 [cytosol] + f2r(42-425) [plasma membrane] -> F2R:ARRB1 [plasma membrane]
Where:
  F2R:ARRB1 = complex of ARRB1, f2r(42-425)
Evidence (PubMed): 17305471, 16580177
Leads to: step 3

(3) F2R:ARRB1 binds MAPKs, SRC-1
F2R:ARRB1 [plasma membrane] + SRC-2 [cytosol] + MAPKs [cytosol] -> F2R:ARRB1:MAPKs:SRC-1 [plasma membrane]
Where:
  MAPKs = any of MAPK1, MAPK3
  F2R:ARRB1:MAPKs:SRC-1 = complex of F2R:ARRB1, SRC-2, MAPKs
Evidence (PubMed): 17305471, 9924018, 16580177
Leads to: step 4

(4) SRC-1 is activated (in F2R:ARRB1:MAPKs:SRC-1)
F2R:ARRB1:MAPKs:SRC-1 -> F2R:ARRB1:MAPKs:SRC-1
Compartment: plasma membrane
Evidence (PubMed): 9924018, 16580177
Leads to: step 5

(5) Activated SRC-1 activates MAPKs (in F2R:ARRB1:MAPKs:active SRC-1)
F2R:ARRB1:MAPKs:SRC-1 -> F2R:ARRB1:active MAPKs:active SRC-1
Compartment: plasma membrane
Catalysed by: F2R:ARRB1:MAPKs:SRC-1, protein tyrosine kinase activity (active unit: SRC-2) (EC 2.7.10.2)
Where:
  F2R:ARRB1:active MAPKs:active SRC-1 = complex of F2R:ARRB1, p-T,Y MAPKs, SRC-2
  p-T,Y MAPKs = any of p-T202,Y204-MAPK3 (mapk3), p-T185,Y187-MAPK1 (mapk1)
  p-T202,Y204-MAPK3 (mapk3): with O-phospho-L-threonine at 202, O4'-phospho-L-tyrosine at 204
  p-T185,Y187-MAPK1 (mapk1): with O-phospho-L-threonine at 185, O4'-phospho-L-tyrosine at 187
Evidence (PubMed): 9228083, 16580177

(6) F2R binds ARRB2
arrb2a [cytosol] + f2r(42-425) [plasma membrane] -> F2R:ARRB2 [plasma membrane]
Where:
  F2R:ARRB2 = complex of arrb2a, f2r(42-425)
Evidence (PubMed): 17305471, 16580177
Leads to: step 7

(7) F2R:ARRB2 binds MAPKs, SRC-1
F2R:ARRB2 [plasma membrane] + SRC-2 [cytosol] + MAPKs [cytosol] -> F2R:ARRB2:MAPKs:SRC-1 [plasma membrane]
Where:
  F2R:ARRB2:MAPKs:SRC-1 = complex of F2R:ARRB2, SRC-2, MAPKs
Evidence (PubMed): 17305471, 16580177
Leads to: step 8

(8) SRC-1 bound to ARRB2 is not activated
F2R:ARRB2:MAPKs:SRC-1 -> F2R:ARRB2:MAPKs:SRC-1
Compartment: plasma membrane
Evidence (PubMed): 16580177

(9) Gq activation by PAR
Thrombin-activated PARs:Gq (inactive) [plasma membrane] + GTP [cytosol] -> Thrombin-activated PAR:Gq (active) [plasma membrane] + GDP [cytosol]
Catalysed by: Thrombin-activated PARs [plasma membrane], G protein-coupled receptor activity
Where:
  Thrombin-activated PARs:Gq (inactive) = complex of Heterotrimeric G-protein Gq/11 (inactive), Thrombin-activated PARs
  Heterotrimeric G-protein Gq/11 (inactive) = complex of G-protein alpha (q/11):GDP, G-protein beta-gamma complex
  G-protein alpha (q/11):GDP = complex of GDP, G-protein alpha (q/11/14/15)
  G-protein alpha (q/11/14/15) = any of GNA11 (gna14), GNA14 (gna14a), GNAQ
  G-protein beta-gamma complex = complex of G-protein gamma subunit, GNB
  G-protein gamma subunit = any of GNG3, GNG5, GNG7, GNG8, gngt2a, GNG10, gngt1, GNG12, gng13b
  GNB = any of Homologues of GNB1, gnb3a, gnb4b, gnb5a
  Homologues of GNB1 = any of GNB1 (gnb1a), gnb1b
  Thrombin-activated PAR:Gq (active) = complex of G protein-GTP, Thrombin-activated PARs
  G protein-GTP = complex of G protein alpha:GTP complex, G-protein beta-gamma complex
  G protein alpha:GTP complex = complex of GTP, G-protein alpha (q/11/14/15)
Evidence (PubMed): 16102047

(10) G12/13 activation by PAR
Thrombin activated PAR:G12/13 (inactive) [plasma membrane] + GTP [cytosol] -> Thrombin activated PAR:G12/13 (active) [plasma membrane] + GDP [cytosol]
Catalysed by: Thrombin-activated PARs [plasma membrane], G protein-coupled receptor activity
Where:
  Thrombin activated PAR:G12/13 (inactive) = complex of Ghost homologue of G-protein G12/G13 (inactive), Thrombin-activated PARs
  Thrombin activated PAR:G12/13 (active) = complex of Ghost homologue of G-protein G12/G13 (active), Thrombin-activated PARs
Evidence (PubMed): 16102047, 14528298, 19212140, 8290554

(11) Activated thrombin (factor IIa) cleaves F2R (PAR1), activating it
f2r(22-425) [plasma membrane] -> F2R(27-41) [extracellular region] + f2r(42-425) [plasma membrane]
Catalysed by: activated thrombin (factor IIa) [extracellular region], serine-type endopeptidase activity (EC 3.4.21.-)
Evidence (PubMed): 1672265

(12) pro-F2R binds vorapaxar
f2r(22-425) [plasma membrane] + vorapaxar [extracellular region] -> pro-F2R:vorapaxar [plasma membrane]
Where:
  vorapaxar = vorapaxar [Guide to Pharmacology:4047]
  pro-F2R:vorapaxar = complex of f2r(22-425), vorapaxar
Evidence (PubMed): 32639031, 20670195, 19715408

Participating genes (26): A0A8M3ANZ5, E7FDD1, LOC100333265, arrb1, arrb2a, f2, f2r, gna14, gna14a, gnaq, gnb1a, gnb1b, gnb3a, gnb4b, gnb5a, gng10, gng13b, gng3, gng5, gng7, gng8, gngt1, gngt2a, mapk1, mapk3, src